Pathway: Cationic antimicrobial peptide (CAMP) resistance - Leptospira kobayashii
KEGG pathway lkb01503
Organism: Leptospira kobayashii (Prokaryotes > Bacteria > Spirochaetota > Leptospira)
Projected from a reference pathway through KEGG orthologs, so not all of it need apply to this organism.
Class: Human Diseases > Drug resistance: antimicrobial

Cationic antimicrobial peptides (CAMPs) play an important role in host defense against microbial infection and are key components of the innate immune response. These are found among all classes of life ranging from prokaryotes to humans. In addition to the natural peptides, thousands of synthetic variants have been produced. CAMPs weaken the integrity of the bacterial inner and outer membranes and subsequently kill bacterial cells. On the other hand, bacteria have developed a number of mechanisms against CAMPs. These resistance mechanisms include decreased affinity to CAMPs by substitution of anionic cell surface constituents with cationic molecules; biosynthesis and crosslinking of cell envelope components; external trapping mechanisms that bind or neutralize the CAMPs by direct secretion of proteins, or the release of CAMPs binding molecules from the host cell surface; membrane efflux pumps; and production of peptidases.

## Interactions and regulation (reference wiring, genes placed by orthology)
Key: -> activation, -| inhibition, => induced expression, =| repressed expression, --- binding, -+- dissociation, ..> indirect effect, -/- lost interaction, ... state change.
acrB_1 group (acrB_1, acrB_2, acrB_3, LPTSP3_g07590 [acrB], LPTSP3_g26980 [acrB]) --- LPTSP3_g02970 [tolC] group (LPTSP3_g02970 [tolC], LPTSP3_g04260 [tolC], LPTSP3_g07540 [tolC], LPTSP3_g17290 [tolC], LPTSP3_g21830 [tolC], LPTSP3_g25480 [tolC], LPTSP3_g32510 [tolC])
lpxA -> KDO2-lipid A

## Genes
amiC (LPTSP3_g22860): N-acetylmuramoyl-L-alanine amidase [K01448; EC 3.5.1.28]
LPTSP3_g08740: hypothetical protein [K04771; EC 3.4.21.107]
acrB_1 (LPTSP3_g02960): multidrug transporter AcrB [K18138]
acrB_2 (LPTSP3_g03550): multidrug transporter [K18138]
LPTSP3_g07590: acriflavin resistance protein [K18138]
LPTSP3_g26980: multidrug transporter AcrB [K18138]
acrB_3 (LPTSP3_g37460): multidrug transporter AcrB [K18138]
LPTSP3_g02970: channel protein TolC [K12340]
LPTSP3_g04260: hypothetical protein [K12340]
LPTSP3_g07540: channel protein TolC [K12340]
LPTSP3_g17290: channel protein TolC [K12340]
LPTSP3_g21830: channel protein TolC [K12340]
LPTSP3_g25480: channel protein TolC [K12340]
LPTSP3_g32510: hypothetical protein [K12340]
lpxA (LPTSP3_g32590): acyl-[acyl-carrier-protein]--UDP-N-acetylglucosamine O-acyltransferase [K00677; EC 2.3.1.129]
